GDP-L-fucose biosynthesis via de novo pathway in Belliella pelovolcani

Class: Nucleotide-sugar biosynthesis. Proteins placed by automatic annotation (unreviewed entries).

Sub-pathway: GDP-L-fucose from GDP-alpha-D-mannose
Step 2 of 2: GDP-L-fucose synthase (EC 1.1.1.271). Genes: fcl (SAMN05421761_10626, A0A1N7MF68)
  GDP-beta-L-fucose + NADP(+) = GDP-4-dehydro-alpha-D-rhamnose + NADPH + H(+) [RHEA:18885]
